Phenylalanine metabolism - Corynebacterium uberis
KEGG pathway cuw00360
Organism: Corynebacterium uberis (Prokaryotes > Bacteria > Actinomycetota > Corynebacterium)
Projected from a reference pathway through KEGG orthologs, so not all of it need apply to this organism.
Only part of this genome's gene assignments is listed here.
Class: Metabolism > Amino acid metabolism

[Reactions]
(3S)-3-Hydroxyadipyl-CoA => 3-Oxoadipyl-CoA. (3S)-3-Hydroxyadipyl-CoA + NAD+ <=> 3-Oxoadipyl-CoA + NADH + H+ (R06941, EC 1.1.1.157). Catalysed by 3-hydroxybutyryl-CoA dehydrogenase: LH390_01390, LH390_01470, LH390_07190.
Phenylpyruvate <=> L-Phenylalanine. L-Phenylalanine + 2-Oxoglutarate <=> Phenylpyruvate + L-Glutamate (R00694, EC 2.6.1.9). Catalysed by histidinol-phosphate aminotransferase: hisC (LH390_00620), LH390_07350.
